N(7)-methylguanine-tRNA biosynthesis in Panagrellus redivivus

Class: tRNA modification. Proteins placed by automatic annotation (unreviewed entries).

Member: tRNA (guanine(46)-N(7))-methyltransferase (EC 2.1.1.33). Genes: A0A7E4W2Z9
  guanosine(46) in tRNA + S-adenosyl-L-methionine = N(7)-methylguanosine(46) in tRNA + S-adenosyl-L-homocysteine [RHEA:42708]
